Heme O biosynthesis in Lishizhenia tianjinensis

Class: Porphyrin-containing compound metabolism. Proteins placed by automatic annotation (unreviewed entries).

Sub-pathway: heme O from protoheme
Step 1 of 1: heme o synthase (EC 2.5.1.141). Genes: ctaB (SAMN05216474_2405, A0A1I7AYZ0)
  heme b + (2E,6E)-farnesyl diphosphate + H2O = Fe(II)-heme o + diphosphate [RHEA:28070]
